Mevalonate pathway

Organism: Lathyrus sativus
Source: Plant Reactome R-LST-1119615; GO: isoprenoid biosynthetic process (GO:0008299)

Inferred computationally, by protein orthology, from the curated rice pathway; names of forms and residue numbers follow that pathway's proteins.

Parent pathway: Secondary metabolism

Steps, following the curated links (steps without a link are placed after those that make their inputs):

1. Acetyl-CoA C-acetyltransferase
Inputs: 2 Ac-CoA
Outputs: ACA-CoA + CoA-SH
Compartment: cytosol
Catalyst: Homologues of acetyl-CoA acetyltransferase (LOC_OS09G07830.1), acetyl-CoA C-acetyltransferase activity (EC 2.3.1.9)
Where:
  Ac-CoA = acetyl-CoA(4-)
  ACA-CoA = acetoacetyl-CoA(4-)
  CoA-SH = coenzyme A(4-)
  Homologues of acetyl-CoA acetyltransferase (LOC_OS09G07830.1) = any of gene-LATHSAT_LOCUS25122, gene-LATHSAT_LOCUS8169, gene-LATHSAT_LOCUS17789, gene-LATHSAT_LOCUS2486
Followed by: step 2

2. Hydroxymethylglutaryl-CoA synthase
Inputs: ACA-CoA + Ac-CoA + H2O
Outputs: bHMG-CoA + CoA-SH
Compartment: cytosol
Catalyst: gene-LATHSAT_LOCUS8479, hydroxymethylglutaryl-CoA synthase activity (EC 2.3.3.10)
Where:
  bHMG-CoA = (3S)-3-hydroxy-3-methylglutaryl-CoA(5-)
Followed by: step 3

3. Hydroxymethylglutaryl-CoA reductase (NADPH)
Inputs: bHMG-CoA + 2 NADPH
Outputs: CoA-SH + 2 NADP+ + (R)-mevalonate
Compartment: cytosol
Catalyst: hydroxymethylglutaryl-CoA reductase, hydroxymethylglutaryl-CoA reductase (NADPH) activity (EC 1.1.1.34)
Where:
  (R)-mevalonate = mevalonic acid
  hydroxymethylglutaryl-CoA reductase = any of Homologues of 3-hydroxy-3-methylglutaryl-coenzyme A reductase (LOC_OS08G40180.1), gene-LATHSAT_LOCUS7726
  Homologues of 3-hydroxy-3-methylglutaryl-coenzyme A reductase (LOC_OS08G40180.1) = any of gene-LATHSAT_LOCUS7726, gene-LATHSAT_LOCUS9178, gene-LATHSAT_LOCUS15388, gene-LATHSAT_LOCUS9177
Followed by: step 4

4. mevalonate kinase
Inputs: (R)-mevalonate + ATP
Outputs: MVA5P + ADP
Compartment: cytosol
Catalyst: gene-LATHSAT_LOCUS13332, mevalonate kinase activity (EC 2.7.1.36)
Where:
  MVA5P = (R)-5-phosphonatomevalonate(3-)

5. diphosphomevalonate decarboxylase
Inputs: MVA5PP + ATP
Outputs: Pi + CO2 + ADP + IPPP
Compartment: cytosol
Catalyst: gene-LATHSAT_LOCUS26527, diphosphomevalonate decarboxylase activity (EC 4.1.1.33)
Where:
  MVA5PP = (R)-5-diphosphonatomevalonate(4-)
  IPPP = isopentenyl diphosphate(3-)
Leads on, in another pathway, to: Isopentenyl-diphosphate delta-isomerase (in Methylerythritol phosphate pathway)

6. isopentenyl-diphosphate delta-isomerase
Inputs: IPPP
Outputs: DMAPP
Compartment: plastid stroma
Catalyst: gene-LATHSAT_LOCUS11355, isopentenyl-diphosphate delta-isomerase activity (EC 5.3.3.2)
Where:
  DMAPP = prenyl diphosphate
Follows, from another pathway: 1-hydroxy-2-methyl-2-(E)-butenyl 4-diphosphate+NAD(P)H+H+->delta3-isopentenyl-PP+NAD(P)++H2O (in Methylerythritol phosphate pathway)

Members (12): gene-LATHSAT_LOCUS11355, gene-LATHSAT_LOCUS13332, gene-LATHSAT_LOCUS15388, gene-LATHSAT_LOCUS17789, gene-LATHSAT_LOCUS2486, gene-LATHSAT_LOCUS25122, gene-LATHSAT_LOCUS26527, gene-LATHSAT_LOCUS7726, gene-LATHSAT_LOCUS8169, gene-LATHSAT_LOCUS8479, gene-LATHSAT_LOCUS9177, gene-LATHSAT_LOCUS9178